Organism: Physcomitrium patens
Source: MapMan bin assignment (MapMan store resource 542)

Genes assigned to this bin (1):
- pp3c19_17130v3.1

MapMan bin: Protein homeostasis > ubiquitin-proteasome system > N-degron pathways > Pro/N-degron pathway > GID ubiquitination complex > deubiquitinase component (GID6/UBP14)
Identifier: 19.2.1.3.1.6
Parent bin: Protein homeostasis > ubiquitin-proteasome system > N-degron pathways > Pro/N-degron pathway > GID ubiquitination complex
